MapMan bin: Coenzyme metabolism > tetrahydrofolate metabolism > folyl-polyglutamate synthetase
Species: Oropetium thomaeum
Database: MapMan bin assignment (PLAZA 5.0)
Identifier: 7.5.6
Parent bin: Coenzyme metabolism > tetrahydrofolate metabolism

Genes assigned to this bin (2):
- Ot_Chr1_g09415
- Ot_Chr4_gn35358
